Tetrahydrofolylpolyglutamate biosynthesis in Aspergillus leporis

Class: Cofactor biosynthesis. Proteins placed by automatic annotation (unreviewed entries).

Member: tetrahydrofolate synthase (EC 6.3.2.17). Genes: BDV29DRAFT_172937 (A0A5N5X434), BDV29DRAFT_200588 (A0A5N5XI59)
  (6S)-5,6,7,8-tetrahydrofolyl-(gamma-L-Glu)(n) + L-glutamate + ATP = (6S)-5,6,7,8-tetrahydrofolyl-(gamma-L-Glu)(n+1) + ADP + phosphate + H(+) [RHEA:10580]
Member: dihydrofolate synthase (EC 6.3.2.12). Genes: BDV29DRAFT_171672 (A0A5N5X8D3)
  7,8-dihydropteroate + L-glutamate + ATP = 7,8-dihydrofolate + ADP + phosphate + H(+) [RHEA:23584]
